HB-7 targets
Arabidopsis thaliana, PlantRegMap

Transcription factor gene: AT2G46680
Family: HD-ZIP
Product: homeobox 7
Method: promoter scan with the factor's binding motif, no further support

Genes with the motif in their promoter (299):
AT4G38710, AT1G78460, AT2G28310, AT1G52270, AT2G16620, AT3G25290, CDPK9, PDLP6, AT3G22660, RPF2, AT3G21960, SUS6, UGT75B1, GAMMA CA1, AT5G61940, SRG1, AT3G04450, RPS14, AT2G17787, AT3G28330, AT4G37480, AT4G06676, MYB28, AT1G20800, AT2G17340,
AT5G39630, AT1G29025, AT2G41475, GSTZ2, AT1G60130, AT5G66650, AT5G63280, CYP82C3, AT1G31710, AT3G16300, CMT3, AT3G42630, CLC2, AT3G50140, AT5G03010, AT4G09580, ELP, AOC1, AT5G12060, AT3G51330, AT2G44310, AT1G51402, C/VIF2, AT2G45810, SSP4b,
DHAR1, scpl29, AT3G43900, AT5G28919, AT5G48510, AT5G47180, AT3G25240, AT3G60780, AT5G56700, AT1G68230, ENT7, AT5G33300, AT4G00520, AT1G16000, PDLP1, RHA2B, AT1G65550, MEF3, AT5G28442, AT5G60010, SAC8, PLIM2a, CYP71B30P, AT3G18510, AT5G08510,
AT1G51540, AT5G58790, PHYD, AT4G21630, AT2G43690, CLE13, AT2G44380, PIMT2, PYD2, AT4G21640, AT2G33360, AT4G12090, SCPL11, AT5G48240, TSBtype2, AT3G50751, DRIP2, AT1G68770, AT1G30580, AT3G11300, AT2G18735, SCRL14, AT1G32000, AT1G14549, AT1G28390,
AT5G25560, TGG3, AT5G37795, AT1G47810, AT5G43400, YLS9, emb2458, PUM15, AT5G66540, AT1G26660, AT4G04925, ENOC, TOM22-V, PRF4, AT3G24120, PAB1, AT5G18600, mMDH2, AT1G13200, AT5G59660, AT1G56020, AT3G59320, CHX25, ZAR1, AT3G25233,
PTAC12, CRCK3, AT5G50230, AT3G08840, AT1G70990, AT4G24974, AT2G35140, AT4G09970, AT4G28162, NIP4;2, AT3G58220, CYP82C4, AT4G33700, AT1G76840, AT5G08505, AT1G20170, PYK10, ARAD1, AT1G55240, AT4G26255, AT3G07550, AT2G36792, AGL23, AT3G29375, AT2G48060,
AT1G55590, AT2G02590, SEN1, UNE17, AT4G03040, AT3G26460, ARO2, AT1G27350, AT1G58060, AT3G23600, AT1G10140, AT1G48540, AT5G05960, AT1G66480, PER4, AT3G23570, AT3G45700, AT1G44085, PROPEP3, AT3G19340, GB1, scpl10, AGL41, HAP6, GL22,
AT1G03710, AT5G59960, AT2G25605, AT1G20810, AT5G05650, ATPC1, AT2G40050, AT3G45955, RPH1, MGT2, RNR2A, AT1G02300, AT1G65486, CNGC7, AT1G28580, CRK5, KAI2, AT5G16450, AT1G08280, AT3G54190, AT5G45275, ATDUF1, AT1G02210, AAS, VCS,
AT1G54500, OPR3, GLX2-4, AT4G32360, AT3G23090, AT5G28350, AT2G25130, APO3, AT2G43590, AT5G37474, AT5G27340, GRF1, AtS40-3, VPS28-1, AT4G10490, AT3G23690, AT3G49000, MIR169k, AT5G06550, BEH1, bZIP43, CYP96A4, AT3G17270, ACO3, RIF10,
AT1G36922, AT1G05410, RLP4, CYP71B20, 4CL2, AT1G27030, CYP71B2, VSR2, CLL1, AT4G16450, RLP30, AT-HSFA7B, AT1G16020, AT1G02290, AT5G23640, AT5G13830, rpl22, CDC48B, KMS1, RLP35, AT1G68620, AT2G32140, MIR843, CRA1, WAG1,
AT5G65650, AT4G11910, GXM2, AT1G69710, LEJ2, AT1G67600, DCL4, AT3G09470, AT4G20390, DBE1, AT1G18000, AT1G68935, ROPGEF8, AT5G17460, scpl20, GONST2, AT4G16060, AT3G50780, AT1G05670, AT5G39800, KEA1, EMB3141, AT4G00305, AT4G01410, AT3G61480,
RABB1a, RCAR3, AT5G16250, AT5G27330, OBP4, AT1G07440, GATA14, TUB7, AT4G03950, AT3G26800, AT1G11340, UNE16, ELF9, AT4G00500, AT2G04680, AT4G09965, EHD1, AT2G01050, AT4G38730, AT4G02120, AT1G11410, AT5G16220, AT5G50110, AT2G37500
